Organism: Muribaculum gordoncarteri. Proteins placed by automatic annotation (unreviewed entries).

Sub-pathway: FMN from riboflavin (ATP route)
Step 1 of 1: riboflavin kinase (EC 2.7.1.26); FAD synthase (EC 2.7.7.2). Genes: ribF (E7746_12585, A0A4P7VQR8)
  riboflavin + ATP = FMN + ADP + H(+) [RHEA:14357]
  FMN + ATP + H(+) = FAD + diphosphate [RHEA:17237]

Pathway: FMN biosynthesis (cofactor biosynthesis) in Muribaculum gordoncarteri.
